One subsystem of Path2Models BMID000000140528, a genome-scale metabolic model of Drosophila erecta: 27 reactions and 22 genes.
The model assigns no subsystems; reactions are grouped by the KEGG pathway of their KEGG reaction, so a group may be only a fragment of its pathway. Arrows are two-way because the pipeline did not curate directions.

1. L-serine hydro-lyase (adding homocysteine; L-cystathionine-forming), EC 4.2.1.22
   H2O + L-cystathionine dizwitterion <=> homocysteine zwitterion + L-serine  (intracellular)
   Genes: LOC6549875 [Dere_GG19705]
   KEGG R01290

2. S-Adenosyl-L-homocysteine hydrolase, EC 3.3.1.1
   S-adenosyl-L-homocysteine + H2O <=> homocysteine zwitterion + adenosine  (intracellular)
   Genes: AhcyL1 [Dere_GG14500] or AhcyL2 [Dere_GG16804] or Ahcy [Dere_GG17878]
   KEGG R00192

3. S-Adenosyl-L-methionine:L-homocysteine S-methyltransferase, EC 2.1.1.-, 2.1.1.10
   H(+) + S-adenosyl-L-homocysteine + L-methionine zwitterion <=> homocysteine zwitterion + S-adenosyl-L-methionine  (intracellular)
   Genes: LOC6549347 [Dere_GG21670] or LOC6549323 [Dere_GG21671]
   KEGG R00650

4. S-adenosyl-L-methionine carboxy-lyase [(5-deoxy-5-adenosyl)(3-aminopropyl)methylsulfonium-forming], EC 4.1.1.50
   H(+) + S-adenosyl-L-methionine <=> CO(2) + S-adenosylmethioninaminium  (intracellular)
   Genes: SamDC [Dere_GG10109]
   KEGG R00178

5. S-adenosylmethioninamine:putrescine 3-aminopropyltransferase, EC 2.5.1.16
   H(+) + spermidine(3+) + 5'-S-methyl-5'-thioadenosine <=> putrescine + S-adenosylmethioninaminium  (intracellular)
   Genes: SpdS [Dere_GG16982]
   KEGG R01920

6. S-adenosylmethioninamine:spermidine 3-aminopropyltransferase, EC 2.5.1.16, 2.5.1.22
   H(+) + 5'-S-methyl-5'-thioadenosine + spermine(4+) <=> spermidine(3+) + S-adenosylmethioninaminium  (intracellular)
   Genes: Sms [Dere_GG13840] or SpdS [Dere_GG16982]
   KEGG R02869

7. ATP:L-methionine S-adenosyltransferase, EC 2.5.1.6
   H2O + ATP + L-methionine zwitterion <=> diphosphate(3-) + S-adenosyl-L-methionine + phosphate  (intracellular)
   Genes: Sam-S [Dere_GG24695]
   KEGG R00177

8. 5-Methyltetrahydrofolate:L-homocysteine S-methyltransferase, EC 2.1.1.13, 2.1.1.14
   L-methionine zwitterion + (6S)-5,6,7,8-tetrahydrofolate <=> homocysteine zwitterion + 5-methyltetrahydrofolate(2-)  (intracellular)
   Genes: LOC6549347 [Dere_GG21670] or LOC6549323 [Dere_GG21671]
   KEGG R00946

9. Trimethylaminoacetate:L-homosysteine S-methyltransferase, EC 2.1.1.5
   homocysteine zwitterion + betaine <=> N,N-dimethylglycine zwitterion + L-methionine zwitterion  (intracellular)
   Genes: LOC6549347 [Dere_GG21670] or LOC6549323 [Dere_GG21671]
   KEGG R02821

10. R07396, EC 2.6.1.2, 2.6.1.42, 2.6.1.5, 2.6.1.57, 2.6.1.6, 2.6.1.73
   4-methylthio-2-oxobutanoate + L-glutamate <=> 2-oxoglutarate + L-methionine zwitterion  (intracellular)
   Genes: Tat [Dere_GG17840]
   KEGG R07396

11. L-cysteate:2-oxoglutarate aminotransferase, EC 2.6.1.1
   2-oxoglutarate + L-cysteate(1-) <=> 3-sulfonatopyruvate(2-) + L-glutamate  (intracellular)
   Genes: Got1 [Dere_GG20572] or Got2 [Dere_GG24563]
   KEGG R02433

12. 3-sulfino-L-alanine:2-oxoglutarate aminotransferase, EC 2.6.1.-, 2.6.1.1
   2-oxoglutarate + 3-sulfino-L-alanine <=> 3-sulfinyl-pyruvate + L-glutamate  (intracellular)
   Genes: Got1 [Dere_GG20572] or Got2 [Dere_GG24563]
   KEGG R02619

13. L-Cysteine:2-oxoglutarate aminotransferase, EC 2.6.1.1, 2.6.1.3
   2-oxoglutarate + L-cysteine zwitterion <=> 3-mercaptopyruvate + L-glutamate  (intracellular)
   Genes: Got1 [Dere_GG20572] or Got2 [Dere_GG24563]
   KEGG R00895

14. L-cysteine:2-oxoglutarate aminotransferase, EC 2.6.1.1
   2-oxoglutarate + L-cysteine zwitterion <=> 3-mercaptopyruvate + glutamate(1-)  (intracellular)
   Genes: Got1 [Dere_GG20572] or Got2 [Dere_GG24563]
   KEGG R00896

15. 3-Mercaptolactate:NAD+ oxidoreductase, EC 1.1.1.27
   H(+) + NADH(2-) + 3-mercaptopyruvate <=> NAD(+) + 3-Mercaptolactate  (intracellular)
   Genes: LOC6545076 [Dere_GG14061] or LOC6549180 [Dere_GG20393]
   KEGG R03104

16. L-Methionine:oxygen oxidoreductase (deaminating), EC 1.4.3.2
   H2O + dioxygen + L-methionine zwitterion <=> NH4(+) + hydrogen peroxide + 4-methylthio-2-oxobutanoate  (intracellular)
   Genes: Tat [Dere_GG17840]
   KEGG R00648

17. 1,2-dihydroxy-5-(methylthio)pent-1-en-3-one:oxygen oxidoreductase (formate-forming), EC 1.13.11.54
   H(+) + 4-methylthio-2-oxobutanoate + formate <=> dioxygen + 1,2-dihydroxy-3-keto-5-methylthiopentene  (intracellular)
   Genes: Adi1 [Dere_GG15448]
   KEGG R07364

18. 1,2-dihydroxy-5-(methylthio)pent-1-en-3-one:oxygen oxidoreductase (formate- and CO-forming), EC 1.13.11.53
   H(+) + dioxygen + 1,2-dihydroxy-3-keto-5-methylthiopentene <=> H(+) + 3-(methylthio)propionate + carbon monoxide(1+) + formate  (intracellular)
   Genes: Adi1 [Dere_GG15448]
   KEGG R07363

19. 2-hydroxy-5-(methylthio)-3-oxopent-1-enyl phosphate phosphohydrolase, EC 3.1.3.77, 3.1.3.87
   H2O + 5-(methylsulfanyl)-2,3-dioxopentyl phosphate(2-) <=> H(+) + 1,2-dihydroxy-3-keto-5-methylthiopentene + phosphate  (intracellular)
   Genes: Enoph [Dere_GG11122]
   KEGG R07394, R07395

20. L-Cysteine:oxygen oxidoreductase, EC 1.13.11.20
   H(+) + 3-sulfino-L-alanine <=> dioxygen + L-cysteine zwitterion  (intracellular)
   Genes: LOC6547019 [Dere_GG20963]
   KEGG R00893

21. L-cystathionine cysteine-lyase (deaminating; 2-oxobutanoate-forming), EC 4.4.1.1
   H2O + L-cystathionine dizwitterion <=> NH4(+) + 2-oxobutanoate + L-cysteine zwitterion  (intracellular)
   Genes: Cth [Dere_GG21913]
   KEGG R01001

22. L-Cysteine hydrogen-sulfide-lyase (deaminating; pyruvate-forming), EC 4.1.99.1, 4.4.1.1, 4.4.1.8
   H2O + L-cysteine zwitterion <=> H(+) + NH4(+) + pyruvate + hydrogen sulfide  (intracellular)
   Genes: Cth [Dere_GG21913]
   KEGG R00782

23. L-Cystine L-Cysteine-lyase (deaminating), EC 4.4.1.1, 4.4.1.8
   H2O + L-cystine zwitterion <=> NH4(+) + pyruvate + 3-disulfanyl-L-alanine zwitterion  (intracellular)
   Genes: Cth [Dere_GG21913]
   KEGG R02408

24. 5-Methyltetrahydropteroyltri-L-glutamate:L-homocysteine S-methyltransferase, EC 2.1.1.14
   homocysteine zwitterion + 5-methyltetrahydropteroyltri-L-glutamate(4-) <=> tetrahydropteroyltri-L-glutamate(4-) + L-methionine zwitterion  (intracellular)
   Genes: LOC6549347 [Dere_GG21670] or LOC6549323 [Dere_GG21671]
   KEGG R04405

25. S-methyl-5-thio-D-ribulose-1-phosphate hydro-lyase, EC 4.2.1.109
   H2O + 5-(methylsulfanyl)-2,3-dioxopentyl phosphate(2-) <=> S-methyl-5-thio-D-ribulose 1-phosphate(2-)  (intracellular)
   Genes: LOC6550953 [Dere_GG17808]
   KEGG R07392

26. 5-Methylthio-5-deoxy-D-ribose-1-phosphate ketol-isomerase, EC 5.3.1.23
   S-methyl-5-thio-alpha-D-ribose 1-phosphate(2-) <=> S-methyl-5-thio-D-ribulose 1-phosphate(2-)  (intracellular)
   Genes: LOC6554720 [Dere_GG11866]
   KEGG R04420

27. S-methyl-5'-thioadenosine:phosphate S-methyl-5-thio-alpha-D-ribosyl-transferase, EC 2.4.2.28
   adenine + S-methyl-5-thio-alpha-D-ribose 1-phosphate(2-) <=> 5'-S-methyl-5'-thioadenosine + phosphate  (intracellular)
   Genes: LOC6548151 [Dere_GG20677]
   KEGG R01402

Genes: LOC6549875, Cth, Tat, Adi1, LOC6550953, LOC6554720, LOC6548151, SpdS, SamDC, Sam-S, AhcyL1, AhcyL2, Ahcy, LOC6549347, LOC6549323, Enoph, Got1, Got2, LOC6547019, LOC6545076, LOC6549180, Sms

Subsystem: Cysteine and methionine metabolism